Organism: Candidatus Viridilinea mediisalina. Proteins placed by automatic annotation (unreviewed entries).

Sub-pathway: L-leucine from 3-methyl-2-oxobutanoate
Step 1 of 4: 2-isopropylmalate synthase (EC 2.3.3.13). Genes: leuA (CJ255_11595, A0A2A6RIY5)
  3-methyl-2-oxobutanoate + acetyl-CoA + H2O = (2S)-2-isopropylmalate + CoA + H(+) [RHEA:21524]
Step 2 of 4: 3-isopropylmalate dehydratase (EC 4.2.1.33). Genes: leuC (CJ255_09040, A0A2A6RK43), leuD (CJ255_09035, A0A2A6RKE5), leuD (CJ255_03040, A0A2A6RNK7), leuC (CJ255_03045, A0A2A6RNL4)
  (2R,3S)-3-isopropylmalate = (2S)-2-isopropylmalate [RHEA:32287]
Step 3 of 4: 3-isopropylmalate dehydrogenase (EC 1.1.1.85). Genes: leuB (CJ255_01615, A0A2A6RNZ5)
  (2R,3S)-3-isopropylmalate + NAD(+) = 4-methyl-2-oxopentanoate + CO2 + NADH [RHEA:32271]
Step 4 of 4: branched-chain-amino-acid transaminase (EC 2.6.1.42). Genes: ilvE (CJ255_18585, A0A2A6REQ7)
  L-valine + 2-oxoglutarate = 3-methyl-2-oxobutanoate + L-glutamate [RHEA:24813]
  L-isoleucine + 2-oxoglutarate = (S)-3-methyl-2-oxopentanoate + L-glutamate [RHEA:24801]
  L-leucine + 2-oxoglutarate = 4-methyl-2-oxopentanoate + L-glutamate [RHEA:18321]

Pathway: L-leucine biosynthesis (amino-acid biosynthesis) in Candidatus Viridilinea mediisalina.
